Cysteine and methionine metabolism in unclassified Blautia (metagenomic species pangenome msp_1137)
Subsystem of Gut microbiome atlas model msp_1137, a genome-scale metabolic model of unclassified Blautia (metagenomic species pangenome msp_1137). It holds 21 reactions.
The model file names no subsystems; reactions are grouped by the subsystem or pathway that their identifiers have in BiGG, VMH, KEGG or MetaCyc, so a group may be only a fragment of its pathway.

- H2O + S-Adenosyl-homocysteine <-> Adenine + S-Ribosylhomocysteine in the cytosol. S-Adenosyl-L-homocysteine homocysteinylribohydrolase (EC 3.2.2.9), no gene assigned.
- H2O + 5-Methylthioadenosine <-> Adenine + 5-Methylthio-D-ribose in the cytosol. Methylthioadenosine methylthioribohydrolase (EC 3.2.2.16, 3.2.2.9), no gene assigned.
- Phosphate + H+ + 5-Methylthioadenosine <-> Adenine + methylthioribose-1-phosphate in the cytosol. 5'-Methylthioadenosine:orthophosphate (EC 2.4.2.28), no gene assigned.
- L-Serine <-> H2O + Dehydroalanine in the cytosol. L-Serine hydro-lyase (deaminating) (EC 4.3.1.17), no gene assigned.
- Acetyl-CoA + L-Homoserine -> CoA + O-Acetyl-L-homoserine in the cytosol. Acetyl-CoA:L-homoserine O-acetyltransferase (EC 2.3.1.31), no gene assigned.
- H2S + O-Acetyl-L-homoserine -> Acetate + H+ + Homocysteine in the cytosol. O-Acetyl-L-homoserine acetate-lyase (adding methanethiol) (EC 2.5.1.49, 4.2.99.8, 4.2.99.10), no gene assigned.
- L-Cysteine + O-Acetyl-L-homoserine <-> Acetate + Cystathionine in the cytosol. O-Acetyl-L-homoserine succinate-lyase (adding cysteine) (EC 2.5.1.49, 4.2.99.9), no gene assigned.
- 5-Methyltetrahydrofolate + Homocysteine -> L-Methionine + Tetrahydrofolate in the cytosol. 5-Methyltetrahydrofolate:L-homocysteine S-methyltransferase (EC 2.1.1.13, 2.1.1.14), no gene assigned.
- H2O + ATP + L-Methionine <-> Phosphate + PPi + S-Adenosyl-L-methionine in the cytosol. ATP:L-methione S-adenosyltransferase (EC 2.5.1.6), no gene assigned.
- H2S2O3 + O-Acetyl-L-homoserine + trdrd -> Acetate + Sulfite + Homocysteine + trdox in the cytosol. O-Acetyl-L-homoserine acetate-lyase (adding methanethiol) (EC 2.5.1.49), no gene assigned.
- Succinyl-CoA + L-Homoserine -> CoA + O-Succinyl-L-homoserine in the cytosol. Succinyl-CoA:L-homoserine O-succinyltransferase (EC 2.3.1.46), no gene assigned.
- H2O + D-Cysteine -> NH3 + Pyruvate + H2S in the cytosol. D-Cysteine sulfide-lyase (deaminating) (EC 4.4.1.15), no gene assigned.
- H2O + L-Cystine <-> NH3 + Pyruvate + Thiocysteine in the cytosol. L-Cystine Lysteine-lyase (deaminating) (EC 4.4.1.1, 4.4.1.8), no gene assigned.
- H2S + O-Acetyl-L-serine -> Acetate + H+ + L-Cysteine in the cytosol. O3-Acetyl-L-serine acetate-lyase (adding hydrogen sulfide) (EC 2.5.1.47, 2.5.1.65, 4.2.99.8), no gene assigned.
- H2O + L-Cysteine -> NH3 + Pyruvate + H2S in the cytosol. L-Cysteine L-homocysteine-lyase (deaminating) (EC 4.1.99.1, 4.4.1.1, 4.4.1.8), no gene assigned.
- O2 + L-Cysteine -> H+ + 3-Sulfinoalanine in the cytosol. L-Cysteine:oxygen oxidoreductase (EC 1.13.11.20), no gene assigned.
- 2-Oxoglutarate + L-Cysteine <-> L-Glutamate + Mercaptopyruvate in the cytosol. L-Cysteine:2-oxoglutarate aminotransferase (EC 2.6.1.3, 2.6.1.1), no gene assigned.
- 2-Oxoglutarate + L-Cysteate <-> L-Glutamate + 3-Sulfopyruvate in the cytosol. L-Cysteate:2-oxoglutarate aminotransferase (EC 2.6.1.1), no gene assigned.
- L-Glutamate + 3-Sulfinopyruvate -> 2-Oxoglutarate + 3-Sulfinoalanine in the cytosol. 3-Sulfino-L-alanine:2-oxoglutarate aminotransferase (EC 2.6.1.1), no gene assigned.
- NADH + H+ + 3-Sulfopyruvate -> NAD + (2R)-3-Sulfolactate in the cytosol. (R)-2-hydroxyacid:NAD+ oxidoreductase (EC 1.1.1.272), no gene assigned.
- H2O + L-Cysteate -> NH3 + Pyruvate + Sulfite in the cytosol. L-cysteate bisulfite-lyase (deaminating) (EC 4.4.1.25), no gene assigned.